Organism: Streptomyces thermolilacinus SPC6. Proteins placed by automatic annotation (unreviewed entries).

Member: 5-amino-6-(D-ribitylamino)uracil--L-tyrosine 4-hydroxyphenyl transferase (EC 2.5.1.147); 7,8-didemethyl-8-hydroxy-5-deazariboflavin synthase (EC 4.3.1.32). Genes: fbiC (J116_016020, A0A1D3DTW9)
  5-amino-6-(D-ribitylamino)uracil + L-tyrosine + S-adenosyl-L-methionine = 5-amino-5-(4-hydroxybenzyl)-6-(D-ribitylimino)-5,6-dihydrouracil + 2-iminoacetate + 5'-deoxyadenosine + L-methionine + H(+) [RHEA:55200]
  5-amino-5-(4-hydroxybenzyl)-6-(D-ribitylimino)-5,6-dihydrouracil + S-adenosyl-L-methionine = 7,8-didemethyl-8-hydroxy-5-deazariboflavin + 5'-deoxyadenosine + L-methionine + NH4(+) + H(+) [RHEA:55204]

Pathway: coenzyme F0 biosynthesis (cofactor biosynthesis) in Streptomyces thermolilacinus SPC6.
